Organism: Oryzias sinensis. Proteins placed by automatic annotation (unreviewed entries).

Other members. Genes: ENSOSIG00000004455.1 (A0A8C7X1T3), ENSOSIG00000020806.1 (A0A8C7ZGQ4), ENSOSIG00000023700.1 (A0A8C7ZZU6)

Pathway: protein neddylation (protein modification) in Oryzias sinensis.
